Pantothenate and CoA biosynthesis in Shewanella putrefaciens (strain CN-32 / ATCC BAA-453)
Subsystem of Path2Models BMID000000141280, a genome-scale metabolic model of Shewanella putrefaciens (strain CN-32 / ATCC BAA-453). It holds 20 reactions and 38 genes.
The model assigns no subsystems; reactions are grouped by the KEGG pathway of their KEGG reaction, so a group may be only a fragment of its pathway. Arrows are two-way because the pipeline did not curate directions.

- H(+) + 2 pyruvate ⇌ CO(2) + 2-acetyllactate in the intracellular. pyruvate:pyruvate acetaldehydetransferase (decarboxylating) (EC 2.2.1.6, 4.1.3.18), encoded by Sputcn32_2138 or Sputcn32_2139 or Sputcn32_3613 or Sputcn32_3614 or MetaCyc_GHAP_2200_MONOMER or MetaCyc_GHAP_2199_MONOMER or MetaCyc_GHAP_3731_MONOMER or MetaCyc_GHAP_3732_MONOMER. KEGG R00006, R00226.
- H(+) + 2-acetyllactate + NADPH ⇌ NADP(+) + 2,3-dihydroxy-3-methylbutanoate in the intracellular. 2,3-Dihydroxy-3-methylbutanoate:NADP+ oxidoreductase (isomerizing) (EC 1.1.1.86), encoded by Sputcn32_3615 or MetaCyc_GHAP_3733_MONOMER. KEGG R03051, R04439.
- 2,3-dihydroxy-3-methylbutanoate ⇌ H2O + 3-methyl-2-oxobutanoate in the intracellular. 2,3-Dihydroxy-3-methylbutanoate hydro-lyase (EC 4.2.1.9), encoded by Sputcn32_2062 or Sputcn32_3612 or MetaCyc_GHAP_2123_MONOMER or MetaCyc_GHAP_3730_MONOMER. KEGG R01209, R04441.
- 3-methyl-2-oxobutanoate + L-glutamate ⇌ L-valine zwitterion + 2-oxoglutarate in the intracellular. L-Valine:2-oxoglutarate aminotransferase (EC 2.6.1.42, 2.6.1.6), encoded by Sputcn32_3649 or Sputcn32_1872 or Sputcn32_2238 or MetaCyc_GHAP_3767_MONOMER. KEGG R01214.
- (6R)-5,10-methylenetetrahydrofolate + H2O + 3-methyl-2-oxobutanoate ⇌ (6S)-5,6,7,8-tetrahydrofolate + 2-dehydropantoate in the intracellular. 5,10-Methylenetetrahydrofolate:3-methyl-2-oxobutanoate hydroxymethyltransferase (EC 2.1.2.11), encoded by Sputcn32_3132 or MetaCyc_GHAP_3237_MONOMER. KEGG R01226.
- H(+) + NADPH + 2-dehydropantoate ⇌ NADP(+) + (R)-pantoate in the intracellular. (R)-Pantoate:NADP+ 2-oxidoreductase (EC 1.1.1.169), encoded by Sputcn32_0816 or MetaCyc_GHAP_832_MONOMER. KEGG R02472.
- H(+) + diphosphate(3-) + AMP + (R)-pantothenate ⇌ beta-alanine zwitterion + ATP + (R)-pantoate in the intracellular. (R)-Pantoate:beta-alanine ligase (AMP-forming) (EC 6.3.2.1), encoded by Sputcn32_3133 or MetaCyc_GHAP_3238_MONOMER. KEGG R02473.
- H(+) + L-aspartate(1-) ⇌ CO(2) + beta-alanine zwitterion in the intracellular. L-aspartate 1-carboxy-lyase (beta-alanine-forming) (EC 4.1.1.11, 4.1.1.15), encoded by Sputcn32_1469. KEGG R00489.
- H2O + (R)-pantothenate ⇌ beta-alanine zwitterion + (R)-pantoate in the intracellular. Pantothenate amidohydrolase (EC 3.5.1.22), encoded by Sputcn32_3133. KEGG R02474.
- H(+) + N-[(R)-4-phosphonatopantothenoyl]-L-cysteinate ⇌ CO(2) + D-pantetheine 4'-phosphate in the intracellular. N-[(R)-4'-Phosphopantothenoyl]-L-cysteine carboxy-lyase (EC 4.1.1.36), encoded by Sputcn32_0461 or MetaCyc_GHAP_469_MONOMER. KEGG R03269.
- H(+) + D-pantetheine 4'-phosphate + ADP ⇌ pantetheine + ATP in the intracellular. ATP:pantothenate 4'-phosphotransferase (EC 2.7.1.33, 2.7.1.34), encoded by Sputcn32_3774. KEGG R02971.
- H(+) + ATP + D-pantetheine 4'-phosphate ⇌ diphosphate(3-) + 3'-dephospho-CoA(2-) in the intracellular. ATP:pantetheine-4'-phosphate adenylyltransferase (EC 2.7.7.3), encoded by Sputcn32_3888 or MetaCyc_GHAP_4014_MONOMER. KEGG R03035.
- H(+) + CoA + ADP ⇌ ATP + 3'-dephospho-CoA(2-) in the intracellular. ATP:dephospho-CoA 3'-phosphotransferase (EC 2.7.1.24), encoded by Sputcn32_3426 or MetaCyc_GHAP_3535_MONOMER. KEGG R00130.
- H2O + 3'-dephospho-CoA(2-) ⇌ 2 H(+) + AMP + D-pantetheine 4'-phosphate in the intracellular. Dephospho-CoA nucleotidohydrolase (EC 3.6.1.9), encoded by Sputcn32_3888. KEGG R03036.
- H2O + holo-[acyl-carrier protein] ⇌ apo-[acyl-carrier protein] + D-pantetheine 4'-phosphate in the intracellular. [Acyl-carrier-protein] 4'-pantetheine-phosphohydrolase (EC 3.1.4.14), encoded by MetaCyc_GHAP_431_MONOMER. KEGG R01623.
- CoA + apo-[acyl-carrier protein] ⇌ adenosine 3',5'-bisphosphate + holo-[acyl-carrier protein] in the intracellular. CoA:apo-[acyl-carrier-protein] pantetheinephosphotransferase (EC 2.7.8.-, 2.7.8.7), encoded by Sputcn32_1163 or Sputcn32_1328 or MetaCyc_GHAP_1352_MONOMER or MetaCyc_GHAP_1186_MONOMER. KEGG R01625.
- H(+) + diphosphate(3-) + AMP + N-[(R)-4-phosphonatopantothenoyl]-L-cysteinate ⇌ ATP + (R)-4'-phosphopantothenate + L-cysteine zwitterion in the intracellular. (R)-4'-Phosphopantothenate:L-cysteine ligase (EC 6.3.2.5), encoded by Sputcn32_0461. KEGG R04230.
- (R)-4'-phosphopantothenate + L-cysteine zwitterion + CTP(3-) ⇌ H(+) + diphosphate(3-) + CMP + N-[(R)-4-phosphonatopantothenoyl]-L-cysteinate in the intracellular. (R)-4'-Phosphopantothenate:L-cysteine ligase (EC 6.3.2.5), encoded by Sputcn32_0461 or MetaCyc_GHAP_469_MONOMER. KEGG R04231.
- H(+) + N-[(R)-4-phosphonatopantothenoyl]-L-cysteinate + ADP ⇌ ATP + N-[(R)-pantothenoyl]-L-cysteinate in the intracellular. ATP:pantothenate 4'-phosphotransferase (EC 2.7.1.33), encoded by Sputcn32_3774. KEGG R04391.
- H(+) + (R)-4'-phosphopantothenate + ADP ⇌ ATP + (R)-pantothenate in the intracellular. ATP:pantothenate 4'-phosphotransferase (EC 2.7.1.33), encoded by Sputcn32_3774 or MetaCyc_GHAP_3900_MONOMER. KEGG R03018.

Genes: Sputcn32_3649, Sputcn32_1872, Sputcn32_2238, MetaCyc_GHAP_3767_MONOMER, Sputcn32_2062, Sputcn32_3612, MetaCyc_GHAP_2123_MONOMER, MetaCyc_GHAP_3730_MONOMER, Sputcn32_2138, Sputcn32_2139, Sputcn32_3613, Sputcn32_3614, MetaCyc_GHAP_2200_MONOMER, MetaCyc_GHAP_2199_MONOMER, MetaCyc_GHAP_3731_MONOMER, MetaCyc_GHAP_3732_MONOMER, Sputcn32_3133, MetaCyc_GHAP_3238_MONOMER, Sputcn32_1469, Sputcn32_3426, MetaCyc_GHAP_3535_MONOMER, Sputcn32_1163, Sputcn32_1328, MetaCyc_GHAP_1352_MONOMER, MetaCyc_GHAP_1186_MONOMER, Sputcn32_3774, Sputcn32_0461, MetaCyc_GHAP_469_MONOMER, MetaCyc_GHAP_3900_MONOMER, Sputcn32_0816, MetaCyc_GHAP_832_MONOMER, Sputcn32_3132, MetaCyc_GHAP_3237_MONOMER, Sputcn32_3615, MetaCyc_GHAP_3733_MONOMER, Sputcn32_3888, MetaCyc_GHAP_4014_MONOMER, MetaCyc_GHAP_431_MONOMER